A KEGG organism pathway
Organism: Camelus ferus (Wild Bactrian camel) (Eukaryotes > Animals > Mammals > Artiodactyla)
The steps and any description are KEGG's general ones. This genome's genes are matched to them by orthology.

[Genes]
* SKP1 (102519293): S-phase kinase-associated protein 1 [K03094]
* CSNK2B (102513954): casein kinase II subunit beta [K03115]
* MAX (102505857): protein max isoform X1 [K04453]
* CREBBP (102505509): CREB-binding protein [K04498; EC 2.3.1.48]
* EP300 (102515619): histone acetyltransferase p300 [K04498; EC 2.3.1.48]
* TFDP1 (102519988): transcription factor Dp-1 [K04683]
* HDAC2 (102504100): histone deacetylase 2 [K06067; EC 3.5.1.98]
* HDAC1 (102508320): histone deacetylase 1 [K06067; EC 3.5.1.98]
* UBE2D2 (102506163): ubiquitin-conjugating enzyme E2 D2 [K06689; EC 2.3.2.23]
* UBE2D3 (102513621): ubiquitin-conjugating enzyme E2 D3 isoform X1 [K06689; EC 2.3.2.23]
* UBE2D1 (102519755): ubiquitin-conjugating enzyme E2 D1 isoform X1 [K06689; EC 2.3.2.23]
* 102524502: ubiquitin-conjugating enzyme E2 D2 [K06689; EC 2.3.2.23]
* 106730054: LOW QUALITY PROTEIN: ubiquitin-conjugating enzyme E2 D3 [K06689; EC 2.3.2.23]
* BAP1 (102514794): ubiquitin carboxyl-terminal hydrolase BAP1 isoform X1 [K08588; EC 3.4.19.12]
* YY1 (102522141): transcription factor YY [K09201]
* E2F6 (102512813): transcription factor E2F6 [K09390]
* FOXK2 (102505056): forkhead box protein K [K09404]
* FOXK1 (102516663): forkhead box protein K [K09404]
* OGT (102516733): UDP-N-acetylglucosamine--peptide N-acetylglucosaminyltransferase 110 kDa subunit [K09667; EC 2.4.1.255]
* KDM2B (102503719): lysine-specific demethylase 2B isoform X1 [K10276; EC 1.14.11.27]
* KDM2A (102523384): lysine-specific demethylase 2A isoform X1 [K10276; EC 1.14.11.27]
* RNF2 (102512132): E3 ubiquitin-protein ligase RING2 [K10695; EC 2.3.2.27]
* RING1 (102517447): E3 ubiquitin-protein ligase RING1 [K10695; EC 2.3.2.27]
* 102505998: histone-binding protein RBBP4 [K10752]
* RBBP4 (102509796): histone-binding protein RBBP4 isoform X1 [K10752]
* EZH2 (102515793): histone-lysine N-methyltransferase EZH2 isoform X1 [K11430; EC 2.1.1.356]
* CBX4 (102518932): E3 SUMO-protein ligase CBX4 [K11452; EC 2.3.2.-]
* CBX6 (116667521): chromobox protein 6 [K11453]
* CBX7 (102512087): chromobox protein 7 [K11454]
* CBX8 (102519883): chromobox protein 8 [K11455]
* PHC1 (102516746): polyhomeotic-like protein 1 [K11456]
* PHC2 (102512244): polyhomeotic-like protein 2 [K11457]
* PHC3 (102522065): polyhomeotic-like protein 3 [K11458]
* BMI1 (102520972): polycomb group RING finger protein 4 [K11459]
* PCGF2 (102504819): polycomb group RING finger protein 2 [K11460]
* SCMH1 (102521602): polycomb protein SCMH1 [K11461]
* EED (102518057): polycomb protein EED [K11462]
* SUZ12 (102514908): polycomb protein SUZ12 [K11463]
* SCML1 (102514321): sex comb on midleg-like protein 1 [K11464]
* 116665386: sex comb on midleg-like protein 1 [K11464]
* SCML2 (102518835): sex comb on midleg-like protein 2 [K11465]
* PHF1 (102514213): PHD finger protein 1 [K11467]
* YAF2 (102521592): YY1-associated factor 2 [K11468]
* RYBP (102509294): RING1 and YY1-binding protein [K11469]
* PCGF6 (102520193): polycomb group RING finger protein 6 [K11470]
* ASXL1 (102515059): additional sex combs-like protein [K11471]
* ASXL2 (102515613): additional sex combs-like protein [K11471]
* ASXL3 (102523847): additional sex combs-like protein [K11471]
* JARID2 (102517420): protein Jumonji [K11478]
* AURKB (102518716): aurora kinase B isoform X1 [K11479; EC 2.7.11.1]
* MTF2 (102508729): metal regulatory transcription factor 2 [K11485]
* PHF19 (102513937): PHD finger protein 19 [K11486]
* PCGF1 (102524112): polycomb group RING finger protein 1 [K11487]
* PCGF3 (102507305): polycomb group RING finger protein 3 [K11488]
* PCGF5 (102507004): polycomb group RING finger protein 5 [K11489]
* CBX3 (102503874): chromobox protein 3 [K11586]
* RBBP7 (102513479): histone-binding protein RBBP7 [K11659]
* DCAF7 (102514950): DDB1- and CUL4-associated factor 7 [K11805]
* USP7 (102504036): ubiquitin carboxyl-terminal hydrolase 7 isoform X1 [K11838; EC 3.4.19.12]
* USP45 (102505568): ubiquitin carboxyl-terminal hydrolase 45 isoform X1 [K11844; EC 3.4.19.12]
* USP16 (102524214): ubiquitin carboxyl-terminal hydrolase 16 isoform X1 [K11844; EC 3.4.19.12]
* TEX10 (102521087): pre-rRNA-processing protein IPI1 [K14827]
* WDR5 (102509213): COMPASS component SWD3 [K14963]
* WDR5B (102520548): COMPASS component SWD3 [K14963]
* HCFC1 (102504185): host cell factor 1 [K14966]
* EZH1 (102516907): histone-lysine N-methyltransferase EZH1 isoform X1 [K17451; EC 2.1.1.356]
* AEBP2 (102510494): zinc finger protein AEBP2 [K17452]
* AUTS2 (102512792): autism susceptibility gene 2 protein [K23214]
* MBD5 (102518685): methyl-CpG-binding domain protein 5 [K23219]
* MGA (102515406): MAX gene-associated protein [K23399]
* BCORL1 (102511350): BCL-6 corepressor-like protein 1 [K26199]
* FBRS (102511376): fibrosin-1 [K26253]
* FBRSL1 (102509542): fibrosin-1-like protein [K26254]
* EPOP (116656850): elongin BC and Polycomb repressive complex 2-associated protein [K26259]
* LCOR (102516626): ligand-dependent corepressor [K26260]
* SFMBT1 (102511503): scm-like with four MBT domains protein [K26269]
* SFMBT2 (102520873): scm-like with four MBT domains protein [K26269]
* MBD6 (102523828): methyl-CpG-binding domain protein 6 [K26585]

This pathway is Polycomb repressive complex - Camelus ferus (Wild Bactrian camel).
KEGG pathway cfr03083
Class: Genetic Information Processing > Chromosome
